Pathway: Other glycan degradation - Planktothrix pseudagardhii
KEGG pathway ppsu00511
Organism: Planktothrix pseudagardhii (Prokaryotes > Bacteria > Cyanobacteriota > Planktothrix)
The steps and any description are KEGG's general ones. This genome's genes are matched to them by orthology.
Class: Metabolism > Glycan biosynthesis and metabolism

Genes
MAN2C1 (NO713_00810): Alpha-mannosidase 2C1 [K01191; EC 3.2.1.24]
GBA2 (NO713_03007): Non-lysosomal glucosylceramidase [K17108; EC 3.2.1.45]
